Gut microbiome atlas model msp_0117: Thiamine metabolism
Organism: Butyricimonas sp. Marseille-P4593 (metagenomic species pangenome msp_0117)
9 reactions.
The model file names no subsystems; reactions are grouped by the subsystem or pathway that their identifiers have in BiGG, VMH, KEGG or MetaCyc, so a group may be only a fragment of its pathway.

- ATP + Toxopyrimidine -> ADP + 4-Amino-5-phosphomethyl-2-methylpyrimidine in the cytosol. ATP:4-amino-5-hydroxymethyl-2-methylpyrimidine 5-phosphotransferase (EC 2.7.1.49), no gene assigned.
- ATP + 4-Amino-5-phosphomethyl-2-methylpyrimidine <-> ADP + 4-Amino-2-methyl-5-diphosphomethylpyrimidine in the cytosol. ATP:4-amino-2-methyl-5-phosphomethylpyrimidine phosphotransferase (EC 2.7.4.7), no gene assigned.
- H+ + 4-Methyl-5--2-phosphoethyl-thiazole + 4-Amino-2-methyl-5-diphosphomethylpyrimidine <-> PPi + Thiamine phosphate in the cytosol. 2-Methyl-4-amino-5-hydroxymethylpyrimidine-diphosphate:4-methyl-5- (EC 2.5.1.3), no gene assigned.
- ATP + Thiamine phosphate <-> ADP + TPP in the cytosol. ATP:thiamin-phosphate phosphotransferase (EC 2.7.4.16), no gene assigned.
- H2O + TPP -> Phosphate + H+ + Thiamine phosphate in the cytosol. Thiamin diphosphate phosphohydrolase (EC 3.6.1.15), no gene assigned.
- H2O + Thiamine phosphate -> Phosphate + H+ + Thiamin in the cytosol. thiamin phosphatase, extracellular (EC 3.1.3.-, 3.1.3.2), no gene assigned.
- ATP + 4-Methyl-5--2-hydroxyethyl-thiazole -> ADP + 4-Methyl-5--2-phosphoethyl-thiazole in the cytosol. ATP:4-methyl-5-(2-hydroxyethyl)-thiazole 2-phosphotransferase (EC 2.7.1.50), no gene assigned.
- Pyruvate + H+ + Glyceraldehyde3-phosphate -> CO2 + 1-deoxy-D-xylulose5-phosphate in the cytosol. 1-Deoxy-D-xylulose-5-phosphate pyruvate-lyase (carboxylating) (EC 2.2.1.7), no gene assigned.
- L-Cysteine + C15811 <-> L-Alanine + C15812 in the cytosol. L-cysteine:[ThiI] sulfurtransferase (EC 2.8.1.7), no gene assigned.